# Phvul.003G252400 targets

Organism: Phaseolus vulgaris
Source: PlantRegMap
Method: promoter scan with the factor's binding motif, no further support

Genes with the motif in their promoter (679):
Phvul.001G010200, Phvul.001G010500, Phvul.001G012900, Phvul.001G016500, Phvul.001G017500, Phvul.001G023500, Phvul.001G027800, Phvul.001G029600, Phvul.001G029700, Phvul.001G036700, Phvul.001G036900, Phvul.001G039200, Phvul.001G041600, Phvul.001G049000, Phvul.001G050500, Phvul.001G050800, Phvul.001G056400, Phvul.001G061100, Phvul.001G066400, Phvul.001G068900, Phvul.001G070200, Phvul.001G071000, Phvul.001G076000, Phvul.001G079300, Phvul.001G083500,
Phvul.001G093000, Phvul.001G099600, Phvul.001G099800, Phvul.001G100200, Phvul.001G108200, Phvul.001G116800, Phvul.001G118800, Phvul.001G122500, Phvul.001G123200, Phvul.001G123400, Phvul.001G126900, Phvul.001G128900, Phvul.001G136000, Phvul.001G138100, Phvul.001G143500, Phvul.001G146800, Phvul.001G148400, Phvul.001G152400, Phvul.001G163500, Phvul.001G163600, Phvul.001G165600, Phvul.001G166600, Phvul.001G167100, Phvul.001G171600, Phvul.001G173000,
Phvul.001G174600, Phvul.001G175300, Phvul.001G176000, Phvul.001G177600, Phvul.001G182500, Phvul.001G184000, Phvul.001G190300, Phvul.001G190400, Phvul.001G190500, Phvul.001G199200, Phvul.001G201200, Phvul.001G211400, Phvul.001G211500, Phvul.001G212400, Phvul.001G214100, Phvul.001G214200, Phvul.001G230200, Phvul.001G232900, Phvul.001G236200, Phvul.001G240000, Phvul.001G246900, Phvul.001G253100, Phvul.001G255100, Phvul.001G257600, Phvul.001G262800,
Phvul.001G264700, Phvul.002G000500, Phvul.002G005600, Phvul.002G006300, Phvul.002G008300, Phvul.002G008400, Phvul.002G031300, Phvul.002G038400, Phvul.002G050700, Phvul.002G053300, Phvul.002G055700, Phvul.002G072300, Phvul.002G077700, Phvul.002G083200, Phvul.002G083500, Phvul.002G093500, Phvul.002G100100, Phvul.002G101000, Phvul.002G119300, Phvul.002G127700, Phvul.002G128200, Phvul.002G132800, Phvul.002G136700, Phvul.002G136800, Phvul.002G140700,
Phvul.002G144800, Phvul.002G150300, Phvul.002G153300, Phvul.002G155800, Phvul.002G157400, Phvul.002G159100, Phvul.002G159500, Phvul.002G175000, Phvul.002G176600, Phvul.002G185200, Phvul.002G190800, Phvul.002G195000, Phvul.002G196400, Phvul.002G199100, Phvul.002G199600, Phvul.002G203600, Phvul.002G204800, Phvul.002G206900, Phvul.002G214500, Phvul.002G217700, Phvul.002G223600, Phvul.002G226700, Phvul.002G229100, Phvul.002G231800, Phvul.002G235100,
Phvul.002G236900, Phvul.002G238300, Phvul.002G242500, Phvul.002G243800, Phvul.002G244800, Phvul.002G255100, Phvul.002G260900, Phvul.002G270700, Phvul.002G271500, Phvul.002G276400, Phvul.002G278600, Phvul.002G289000, Phvul.002G290400, Phvul.002G291600, Phvul.002G292000, Phvul.002G304200, Phvul.002G305200, Phvul.002G317400, Phvul.002G322700, Phvul.002G323200, Phvul.003G000900, Phvul.003G001000, Phvul.003G002100, Phvul.003G003600, Phvul.003G005700,
Phvul.003G007300, Phvul.003G008100, Phvul.003G009500, Phvul.003G013200, Phvul.003G022000, Phvul.003G026000, Phvul.003G034200, Phvul.003G043100, Phvul.003G045900, Phvul.003G055900, Phvul.003G056000, Phvul.003G062500, Phvul.003G064400, Phvul.003G068300, Phvul.003G072500, Phvul.003G077000, Phvul.003G079000, Phvul.003G086800, Phvul.003G088900, Phvul.003G089600, Phvul.003G094400, Phvul.003G104900, Phvul.003G119900, Phvul.003G120500, Phvul.003G122400,
Phvul.003G124500, Phvul.003G151600, Phvul.003G152400, Phvul.003G152700, Phvul.003G157000, Phvul.003G165800, Phvul.003G166800, Phvul.003G167600, Phvul.003G170800, Phvul.003G179700, Phvul.003G184000, Phvul.003G185400, Phvul.003G187400, Phvul.003G189200, Phvul.003G192000, Phvul.003G205500, Phvul.003G229700, Phvul.003G231800, Phvul.003G235700, Phvul.003G244300, Phvul.003G256400, Phvul.003G257800, Phvul.003G263600, Phvul.003G268000, Phvul.003G275700,
Phvul.003G279600, Phvul.003G280500, Phvul.003G284600, Phvul.003G290600, Phvul.003G294900, Phvul.004G000600, Phvul.004G005200, Phvul.004G006200, Phvul.004G006300, Phvul.004G019000, Phvul.004G020900, Phvul.004G022300, Phvul.004G022900, Phvul.004G023700, Phvul.004G024700, Phvul.004G029600, Phvul.004G033200, Phvul.004G033300, Phvul.004G036500, Phvul.004G037500, Phvul.004G041700, Phvul.004G046200, Phvul.004G052200, Phvul.004G060400, Phvul.004G063700,
Phvul.004G063900, Phvul.004G068600, Phvul.004G068700, Phvul.004G078400, Phvul.004G082600, Phvul.004G082700, Phvul.004G082800, Phvul.004G086000, Phvul.004G090100, Phvul.004G092600, Phvul.004G096100, Phvul.004G098100, Phvul.004G102600, Phvul.004G104300, Phvul.004G105900, Phvul.004G113400, Phvul.004G118300, Phvul.004G121200, Phvul.004G126400, Phvul.004G140800, Phvul.004G148700, Phvul.004G153600, Phvul.004G161700, Phvul.004G168800, Phvul.004G169600,
Phvul.004G171000, Phvul.004G173600, Phvul.004G174900, Phvul.004G178800, Phvul.005G005900, Phvul.005G008900, Phvul.005G010400, Phvul.005G011300, Phvul.005G016700, Phvul.005G018100, Phvul.005G019300, Phvul.005G024700, Phvul.005G026600, Phvul.005G031800, Phvul.005G039300, Phvul.005G048400, Phvul.005G048700, Phvul.005G051100, Phvul.005G054000, Phvul.005G054200, Phvul.005G054800, Phvul.005G065200, Phvul.005G068600, Phvul.005G071100, Phvul.005G077400,
Phvul.005G080400, Phvul.005G082100, Phvul.005G085000, Phvul.005G087900, Phvul.005G089800, Phvul.005G095000, Phvul.005G096100, Phvul.005G096700, Phvul.005G103600, Phvul.005G111200, Phvul.005G118100, Phvul.005G124900, Phvul.005G127700, Phvul.005G127900, Phvul.005G130000, Phvul.005G144600, Phvul.005G146200, Phvul.005G148700, Phvul.005G148800, Phvul.005G150600, Phvul.005G156700, Phvul.005G161000, Phvul.005G162900, Phvul.005G169400, Phvul.005G170400,
Phvul.005G170500, Phvul.005G172900, Phvul.005G178600, Phvul.005G179200, Phvul.005G180500, Phvul.005G181400, Phvul.005G182300, Phvul.006G007500, Phvul.006G010200, Phvul.006G011000, Phvul.006G013700, Phvul.006G014200, Phvul.006G015400, Phvul.006G022100, Phvul.006G027800, Phvul.006G038800, Phvul.006G039100, Phvul.006G040300, Phvul.006G043400, Phvul.006G046000, Phvul.006G060100, Phvul.006G063100, Phvul.006G065700, Phvul.006G066100, Phvul.006G067400,
Phvul.006G067700, Phvul.006G069000, Phvul.006G080200, Phvul.006G084700, Phvul.006G085800, Phvul.006G086800, Phvul.006G087400, Phvul.006G087800, Phvul.006G089200, Phvul.006G089600, Phvul.006G090200, Phvul.006G093700, Phvul.006G105400, Phvul.006G112800, Phvul.006G117300, Phvul.006G122000, Phvul.006G123700, Phvul.006G132500, Phvul.006G137500, Phvul.006G141300, Phvul.006G146200, Phvul.006G147100, Phvul.006G155000, Phvul.006G162800, Phvul.006G169300,
Phvul.006G170100, Phvul.006G185600, Phvul.006G193200, Phvul.006G198300, Phvul.006G202100, Phvul.006G204800, Phvul.006G213500, Phvul.006G213600, Phvul.007G000800, Phvul.007G013200, Phvul.007G017700, Phvul.007G022100, Phvul.007G023500, Phvul.007G031500, Phvul.007G031700, Phvul.007G036800, Phvul.007G044800, Phvul.007G048100, Phvul.007G048400, Phvul.007G051700, Phvul.007G052900, Phvul.007G058900, Phvul.007G059700, Phvul.007G060000, Phvul.007G061200,
Phvul.007G062400, Phvul.007G063900, Phvul.007G065200, Phvul.007G066100, Phvul.007G074000, Phvul.007G079500, Phvul.007G080700, Phvul.007G088500, Phvul.007G089500, Phvul.007G105000, Phvul.007G109000, Phvul.007G114700, Phvul.007G122700, Phvul.007G135600, Phvul.007G136800, Phvul.007G141200, Phvul.007G141500, Phvul.007G145700, Phvul.007G150800, Phvul.007G159200, Phvul.007G162200, Phvul.007G175800, Phvul.007G177500, Phvul.007G181800, Phvul.007G185900,
Phvul.007G186300, Phvul.007G186400, Phvul.007G190500, Phvul.007G191100, Phvul.007G191200, Phvul.007G197300, Phvul.007G199200, Phvul.007G199300, Phvul.007G200600, Phvul.007G208900, Phvul.007G212600, Phvul.007G215800, Phvul.007G221200, Phvul.007G223200, Phvul.007G225300, Phvul.007G226900, Phvul.007G227000, Phvul.007G227300, Phvul.007G240200, Phvul.007G246000, Phvul.007G246100, Phvul.007G249700, Phvul.007G256300, Phvul.007G265400, Phvul.007G270800,
Phvul.007G273800, Phvul.007G274600, Phvul.007G277800, Phvul.008G000500, Phvul.008G000800, Phvul.008G003000, Phvul.008G004000, Phvul.008G010400, Phvul.008G011000, Phvul.008G031700, Phvul.008G033600, Phvul.008G035300, Phvul.008G038100, Phvul.008G044900, Phvul.008G047300, Phvul.008G050500, Phvul.008G053100, Phvul.008G053600, Phvul.008G054700, Phvul.008G055700, Phvul.008G057500, Phvul.008G065800, Phvul.008G068700, Phvul.008G072200, Phvul.008G074100,
Phvul.008G077500, Phvul.008G080600, Phvul.008G081000, Phvul.008G082800, Phvul.008G086200, Phvul.008G091400, Phvul.008G094900, Phvul.008G104200, Phvul.008G115800, Phvul.008G115900, Phvul.008G124200, Phvul.008G125300, Phvul.008G125400, Phvul.008G127000, Phvul.008G145000, Phvul.008G157600, Phvul.008G158100, Phvul.008G162400, Phvul.008G162600, Phvul.008G163300, Phvul.008G164100, Phvul.008G166600, Phvul.008G167900, Phvul.008G177800, Phvul.008G185800,
Phvul.008G195900, Phvul.008G199200, Phvul.008G199300, Phvul.008G218200, Phvul.008G219600, Phvul.008G220200, Phvul.008G222100, Phvul.008G223200, Phvul.008G223400, Phvul.008G224600, Phvul.008G225100, Phvul.008G226500, Phvul.008G234700, Phvul.008G235500, Phvul.008G237500, Phvul.008G239900, Phvul.008G241600, Phvul.008G249600, Phvul.008G253300, Phvul.008G254900, Phvul.008G259700, Phvul.008G262800, Phvul.008G267900, Phvul.008G268000, Phvul.008G269700,
Phvul.008G280200, Phvul.008G280300, Phvul.008G287800, Phvul.008G289200, Phvul.008G289300, Phvul.008G290400, Phvul.009G000100, Phvul.009G001900, Phvul.009G006400, Phvul.009G008600, Phvul.009G016100, Phvul.009G021400, Phvul.009G023900, Phvul.009G024400, Phvul.009G024800, Phvul.009G025800, Phvul.009G025900, Phvul.009G041000, Phvul.009G044600, Phvul.009G053700, Phvul.009G056700, Phvul.009G059700, Phvul.009G061500, Phvul.009G072200, Phvul.009G074000,
Phvul.009G076000, Phvul.009G077500, Phvul.009G079900, Phvul.009G083300, Phvul.009G083800, Phvul.009G088200, Phvul.009G093700, Phvul.009G093900, Phvul.009G094000, Phvul.009G095900, Phvul.009G098900, Phvul.009G099300, Phvul.009G104500, Phvul.009G110000, Phvul.009G125800, Phvul.009G137900, Phvul.009G138000, Phvul.009G144600, Phvul.009G147000, Phvul.009G148000, Phvul.009G150700, Phvul.009G150800, Phvul.009G152000, Phvul.009G154700, Phvul.009G157300,
Phvul.009G158000, Phvul.009G169400, Phvul.009G173500, Phvul.009G184000, Phvul.009G185700, Phvul.009G191900, Phvul.009G192600, Phvul.009G195800, Phvul.009G203800, Phvul.009G207700, Phvul.009G209700, Phvul.009G210400, Phvul.009G211000, Phvul.009G211300, Phvul.009G222400, Phvul.009G222700, Phvul.009G226700, Phvul.009G227400, Phvul.009G228300, Phvul.009G235100, Phvul.009G257700, Phvul.009G260300, Phvul.010G007100, Phvul.010G009200, Phvul.010G010200,
Phvul.010G012500, Phvul.010G015600, Phvul.010G019200, Phvul.010G021100, Phvul.010G024300, Phvul.010G029200, Phvul.010G039200, Phvul.010G040000, Phvul.010G042300, Phvul.010G043900, Phvul.010G046900, Phvul.010G049400, Phvul.010G051000, Phvul.010G052400, Phvul.010G059200, Phvul.010G060600, Phvul.010G066200, Phvul.010G077700, Phvul.010G080400, Phvul.010G081800, Phvul.010G085100, Phvul.010G088000, Phvul.010G099500, Phvul.010G103500, Phvul.010G105000,
Phvul.010G109100, Phvul.010G113500, Phvul.010G113600, Phvul.010G114200, Phvul.010G116000, Phvul.010G116500, Phvul.010G116700, Phvul.010G117800, Phvul.010G123500, Phvul.010G128100, Phvul.010G128300, Phvul.010G128600, Phvul.010G133300, Phvul.010G134400, Phvul.010G138100, Phvul.010G142800, Phvul.010G143700, Phvul.010G144900, Phvul.010G145700, Phvul.010G148400, Phvul.010G152900, Phvul.010G154300, Phvul.010G155900, Phvul.011G001400, Phvul.011G005700,
Phvul.011G007000, Phvul.011G009400, Phvul.011G017600, Phvul.011G023300, Phvul.011G029200, Phvul.011G030100, Phvul.011G039100, Phvul.011G039300, Phvul.011G042300, Phvul.011G048100, Phvul.011G064900, Phvul.011G065800, Phvul.011G066900, Phvul.011G068400, Phvul.011G068500, Phvul.011G077800, Phvul.011G080800, Phvul.011G084000, Phvul.011G089400, Phvul.011G089500, Phvul.011G089800, Phvul.011G091400, Phvul.011G094700, Phvul.011G098500, Phvul.011G116900,
Phvul.011G127300, Phvul.011G130300, Phvul.011G131600, Phvul.011G144300, Phvul.011G145600, Phvul.011G148300, Phvul.011G148800, Phvul.011G159200, Phvul.011G163100, Phvul.011G163300, Phvul.011G166800, Phvul.011G167200, Phvul.011G167900, Phvul.011G171200, Phvul.011G172200, Phvul.011G172300, Phvul.011G174800, Phvul.011G193600, Phvul.011G196300, Phvul.011G197400, Phvul.011G197600, Phvul.011G197900, Phvul.011G198800, Phvul.011G200800, Phvul.011G212000,
Phvul.011G213300, Phvul.011G213500, Phvul.L004100, Phvul.L005900
